Path2Models BMID000000140622: Glycerolipid metabolism
Organism: Babesia bovis T2Bo
6 reactions and 4 genes.
The model assigns no subsystems; reactions are grouped by the KEGG pathway of their KEGG reaction, so a group may be only a fragment of its pathway. Arrows are two-way because the pipeline did not curate directions.

1. acyl-CoA:1,2-diacyl-sn-glycerol O-acyltransferase, EC 2.3.1.20
   CoA + a triacylglycerol <-> acyl-CoA + 1,2-diacyl-sn-glycerol  (intracellular)
   Genes: BBOV_IV004970

2. 1,2-diacyl-sn-glycerol 3-phosphate phosphohydrolase, EC 3.1.3.4, 3.1.3.81
   1,2-diacyl-sn-glycerol + phosphate <-> a 1,2-diacylglycerol-3-phosphate + H2O  (intracellular)
   Genes: BBOV_II001270 or BBOV_III004760

3. ATP:1,2-diacylglycerol 3-phosphotransferase, EC 2.7.1.107
   H(+) + a 1,2-diacylglycerol-3-phosphate + ADP <-> ATP + 1,2-diacyl-sn-glycerol  (intracellular)
   Genes: BBOV_III004760 or BBOV_II001270

4. triacylglycerol acylhydrolase, EC 3.1.1.3, 3.1.1.34, 3.1.1.79
   H2O + a triacylglycerol <-> H(+) + 1,2-diacyl-sn-glycerol + fatty acid anion  (intracellular)
   Genes: BBOV_IV004970

5. ATP:glycerol 3-phosphotransferase, EC 2.7.1.30
   H(+) + sn-glycerol 3-phosphate(2-) + ADP <-> ATP + alditol  (intracellular)
   Genes: BBOV_I004170

6. sn-glycerol-3-phosphate phosphohydrolase, EC 3.1.3.21
   H2O + sn-glycerol 3-phosphate(2-) <-> alditol + phosphate  (intracellular)
   Genes: BBOV_I004170

Genes: BBOV_IV004970, BBOV_II001270, BBOV_III004760, BBOV_I004170